Organism: Mus musculus (translated from human by orthology)

Regulation collected from pathway and interaction resources:
H2ac1 acts on [this gene product] [ACSN, BioGRID, HINT; PMID 19342239, 34321663, 11927591, 19916563, 29180510, 33589814, 34321665, 37633270]
H2ac12 (Histone H2A type 1-H) acts on [this gene product] [ACSN, BioGRID, HINT; PMID 19342239, 34321663, 11927591, 19916563, 29180510, 33589814, 34321665, 37633270]
H2ac20 (Histone H2A type 2-C) acts on [this gene product] [ACSN, BioGRID, HINT; PMID 19342239, 34321663, 11927591, 19916563, 29180510, 33589814, 34321665, 37633270]
H2ac21 (Histone H2A type 2-B) acts on [this gene product] [ACSN, BioGRID, HINT; PMID 19342239, 34321663, 11927591, 19916563, 29180510, 33589814, 34321665, 37633270]
H2ac25 (Histone H2A type 3) acts on [this gene product] [ACSN, BioGRID, HINT; PMID 19342239, 34321663, 11927591, 19916563, 29180510, 33589814, 34321665, 37633270]
H2ac4 (Histone H2A type 1-B) acts on [this gene product] [ACSN, BioGRID, HINT; PMID 19342239, 34321663, 11927591, 19916563, 29180510, 33589814, 34321665, 37633270]
H2aj (Histone H2A.J) acts on [this gene product] [ACSN, BioGRID, HINT; PMID 19342239, 34321663, 11927591, 19916563, 29180510, 33589814, 34321665, 37633270]
H2ax (Histone H2AX) acts on [this gene product] [ACSN, BioGRID, HINT; PMID 19342239, 34321663, 11927591, 19916563, 29180510, 33589814, 34321665, 37633270]
Hist1h2af (Histone H2A type 1-F) acts on [this gene product] [ACSN, BioGRID, HINT; PMID 19342239, 34321663, 11927591, 19916563, 29180510, 33589814, 34321665, 37633270]
Hist2h2aa1; Hist2h2aa2 (Histone H2A type 2-A) acts on [this gene product] [ACSN, BioGRID, HINT; PMID 19342239, 34321663, 11927591, 19916563, 29180510, 33589814, 34321665, 37633270]
Cdk2 (Cyclin-dependent kinase 2) activates [this gene product] [HPRD, PhosphoSite, Wang, iPTMnet, phosphoELM; PMID 15665273, 15855157, 31270457]
E2f4 (Transcription factor E2F4) activates [this gene product] [ACSN, SPIKE; PMID 11799067, 18319725]
Tp53 (Cellular tumor antigen p53) activates [this gene product] [HPRD, InnateDB, Wang; PMID 15782130, 14636569]
Atm (Serine-protein kinase ATM) activates [this gene product] [SPIKE, Wang; PMID 16651405]
Cdk1 (Cyclin-dependent kinase 1) acts on [this gene product] [HPRD, PhosphoPoint, PhosphoSite, SPIKE, iPTMnet, phosphoELM; PMID 16713569]
Signalling regulators without a cited paper, each activates [this gene product]: Atr, Ccne1 [Wang]
Brca1 (Breast cancer type 1 susceptibility protein homolog) represses transcription of [this gene product] [TFactS; PMID 20068145]
Brip1 (Fanconi anemia group J protein homolog) regulates transcription of [this gene product] [TRRUST; PMID 20451671]
E2f4 (Transcription factor E2F4) induces transcription of [this gene product] [DoRothEA-A, HTRIdb, PAZAR, RegNetwork, TRED, DoRothEA confidence A; PMID 17531812]
Esr1 (Estrogen receptor) induces transcription of [this gene product] [HTRI, HTRIdb, DoRothEA confidence D; PMID 17275994]
Phosphorylation at Ser140 by Cdk1 [HPRD, PhosphoSite, phosphoELM]; Cdk2 [HPRD, PhosphoSite, phosphoELM]
Binding partners, no direction known: [this gene product] [DIP, HINT, HPRD, Lit-BM-17; PMID 10026184, 11257228, 11927591, 12438698, 17550235, 18480049, 20351172, 21532592, 21965653, 29180510, 35134491, 16391231]; Bcl3 [HPRD, SPIKE; PMID 10362352, 16713569]; Brd7 [HPRD, SPIKE; PMID 15383276, 16713569]; Cbx3 [HINT, Lit-BM-17; PMID 25634209, 30874560, 32347575]; Chd3 [Lit-BM-17, SPIKE; PMID 15383276, 16713569]; Cstf1 [BioGRID, HINT, HPRD, Lit-BM-17; PMID 18842000, 28634376, 10477523, 11257228, 20379136, 27591253]; Cstf2 [HINT, IntAct; PMID 10477523, 20379136]; Elp1 [HPRD, InnateDB, SPIKE; PMID 15383276, 16713569]; Ewsr1 [HPRD, Lit-BM-17, SPIKE; PMID 12183411, 16713569]; Fez1 [HPRD, SPIKE; PMID 15383276, 16713569]; Git1 [HPRD, Lit-BM-17, SPIKE; PMID 15383276, 16713569]; Golga2 [InnateDB, IntAct; PMID 25416956, 32296183]; Hap1 [HPRD, Lit-BM-17, SPIKE; PMID 15383276, 16713569]; Ing5 [HPRD, SPIKE; PMID 15383276, 16713569]; Kat5 [HPRD, SPIKE; PMID 15383276, 16713569]; Kat7 [HPRD, Lit-BM-17, SPIKE; PMID 15383276, 16713569]; Ldoc1 [HuRI, InnateDB, IntAct; PMID 25416956, 31515488, 32296183]; Pias4 [HPRD, SPIKE; PMID 15383276, 16713569]; Pou2f1 [HPRD, SPIKE; PMID 11777930, 16713569]; Ptn [HPRD, SPIKE; PMID 15383276, 16713569]; Rad51 [HINT, InnateDB; PMID 28976962, 32347575, 14636569]; Rbbp8 [BioGRID, HPRD, Wang; PMID 21335604, 10764811]; Setdb1 [HPRD, SPIKE; PMID 15383276, 16713569]; Tcerg1 [HPRD, Lit-BM-17, SPIKE; PMID 15383276, 16713569]; Traf1 [HuRI, InnateDB; PMID 25416956]; Zhx1 [HPRD, SPIKE; PMID 15383276, 16713569]

Target: Bard1
Identifier: O70445
Protein name: BRCA1-associated RING domain protein 1